Oxidative phosphorylation in Fulvimarina pelagi HTCC2506

Class: Energy metabolism. Proteins placed by automatic annotation (unreviewed entries).

Member: cytochrome-c oxidase (EC 7.1.1.9). Genes: FP2506_13174 (Q0FXE6), FP2506_15029 (Q0G3S4)
  4 Fe(II)-[cytochrome c] + O2 + 8 H(+)(in) = 4 Fe(III)-[cytochrome c] + 2 H2O + 4 H(+)(out) [RHEA:11436]
